Clusters of the STRING functional association network
Organism: Cucumis sativus

Organic anion transporters, and Phosphate ion transport: PT2-1, Csa_7G025740, Csa_7G067510, Csa_6G040590, Csa_4G107370, Csa_4G309170, Csa_4G664440, Csa_3G598370, Csa_3G732520, Csa_3G731730, Csa_2G008140, Csa_1G528480, Csa_1G264580, Csa_1G528610
Inorganic phosphate transmembrane transporter activity: PT2-1, Csa_7G025740, Csa_4G107370, Csa_4G664440, Csa_3G598370, Csa_3G732520
Organic anion transporters, and TrkA-N domain: Csa_7G067510, Csa_4G309170, Csa_3G731730, Csa_2G008140, Csa_1G528610
Mixed, incl. PRA1 family protein, and Yippee family: Csa_7G045580, Csa_6G008790, Csa_7G451400, Csa_6G057100, Csa_6G009360, Csa_6G011570, Csa_6G490820, Csa_6G502630, Csa_6G497200, Csa_5G173430, Csa_5G177100, Csa_5G139250, Csa_6G517980, Csa_5G218210, Csa_5G139240, Csa_5G201320, Csa_5G165860, Csa_5G468990, Csa_4G017080, Csa_5G651700, Csa_4G314420, Csa_4G296180, Csa_4G614210, Csa_4G630520, Csa_4G614220, Csa_4G499830, Csa_4G308560, Csa_4G630550, Csa_3G119360, Csa_3G143550, Csa_3G611890, Csa_3G611390, Csa_3G848860, Csa_3G730850, Csa_3G733900, Csa_3G734140, Csa_3G776330, Csa_2G060410, Csa_2G010300, Csa_3G865360, Csa_2G224290, Csa_1G075050, Csa_1G073020, Csa_1G570080, Csa_1G424340, Csa_1G613610
Yippee family, and C-terminal to LisH motif.: Csa_7G045580, Csa_6G011570, Csa_6G490820, Csa_6G497200, Csa_5G177100, Csa_5G139250, Csa_6G517980, Csa_5G139240, Csa_5G201320, Csa_5G651700, Csa_4G296180, Csa_4G614210, Csa_4G630520, Csa_4G614220, Csa_4G308560, Csa_3G119360, Csa_3G611890, Csa_3G611390, Csa_3G734140, Csa_2G060410, Csa_3G865360, Csa_1G075050, Csa_1G073020, Csa_1G424340, Csa_1G613610
C-terminal to LisH motif., and Protein FAR-RED ELONGATED HYPOCOTYL 1: Csa_6G490820, Csa_6G497200, Csa_5G177100, Csa_5G651700, Csa_4G296180, Csa_4G614210, Csa_4G630520, Csa_4G614220, Csa_3G611890, Csa_3G611390, Csa_3G734140, Csa_3G865360, Csa_1G075050, Csa_1G073020, Csa_1G613610
CTLH/CRA C-terminal to LisH motif domain, and Protein FAR-RED ELONGATED HYPOCOTYL 1: Csa_6G490820, Csa_6G497200, Csa_5G177100, Csa_5G651700, Csa_4G296180, Csa_3G611890, Csa_3G734140, Csa_3G865360, Csa_1G073020, Csa_1G613610
CRA domain: Csa_6G497200, Csa_5G177100, Csa_5G651700, Csa_1G073020, Csa_1G613610
Mixed, incl. Yippee family, and Zinc/iron permease, fungal/plant: Csa_7G045580, Csa_5G139250, Csa_6G517980, Csa_5G139240, Csa_2G060410, Csa_1G424340
PRA1 family protein, and Yip1 domain: Csa_6G008790, Csa_7G451400, Csa_6G057100, Csa_6G009360, Csa_5G173430, Csa_5G218210, Csa_4G017080, Csa_4G499830, Csa_4G630550, Csa_3G143550, Csa_3G848860, Csa_3G730850, Csa_3G733900, Csa_3G776330, Csa_2G010300, Csa_2G224290, Csa_1G570080
Yip1 domain, and PRA1 family protein: Csa_6G008790, Csa_6G057100, Csa_6G009360, Csa_5G173430, Csa_4G017080, Csa_4G499830, Csa_3G143550, Csa_3G730850, Csa_3G776330, Csa_1G570080
Yip1 domain, and Myb/SANT-like DNA-binding domain: Csa_6G008790, Csa_6G057100, Csa_5G173430, Csa_4G499830, Csa_1G570080
Cytosolic small ribosomal subunit: Csa_7G390010, Csa_7G025720, Csa_7G071460, Csa_6G045180, Csa_6G046270, Csa_5G496500, Csa_6G309950, Csa_6G014520, Csa_6G077430, Csa_6G382970, Csa_6G194160, Csa_5G152800, Csa_5G171160, Csa_5G198130, Csa_5G220930, Csa_5G638420, Csa_5G604980, Csa_4G038770, Csa_4G049090, Csa_4G000930, Csa_4G571760, Csa_3G079330, Csa_3G035890, Csa_3G187290, Csa_3G176340, Csa_3G202730, Csa_3G182240, Csa_3G187320, Csa_3G154280, Csa_3G646520, Csa_3G143520, Csa_3G778310, Csa_3G653380, Csa_2G012120, Csa_3G736840, Csa_2G000610, Rps4, Csa_2G000230, Csa_2G059750, Csa_2G120410, Csa_2G193310, Csa_2G223140, Csa_2G382430, Csa_1G021920, Csa_1G042360, Csa_1G448960, Csa_1G024170, Csa_1G573590, Csa_1G575140, Csa_1G696420
Mixed, incl. U-box domain, and Methyltransferase (Class A): Csa_7G067530, Csa_7G071380, Csa_7G374670, Csa_6G290860, Csa_6G074550, Csa_6G355460, Csa_6G498950, Csa_6G484010, Csa_5G181470, Csa_5G023870, Csa_5G488810, Csa_5G503600, Csa_5G648740, Csa_5G571550, Csa_5G571540, Csa_4G046720, Csa_5G631520, Csa_5G640550, Csa_4G194780, Csa_4G312830, Csa_3G016980, Csa_3G154330, Csa_4G667190, Csa_3G634320, Csa_3G642690, Csa_3G642700, Csa_3G642670, Csa_3G835860, Csa_2G080180, Csa_3G859680, Csa_2G302090, Csa_2G431140, Csa_1G045860, Csa_1G071880, Csa_1G533550, Csa_1G533560, Csa_1G635930, Csa_1G701950, Csa_1G699580
Mixed, incl. PUB protein, U-box domain, plant, and Gamma interferon inducible lysosomal thiol reductase GILT: Csa_7G067530, Csa_7G374670, Csa_6G074550, Csa_6G355460, Csa_5G023870, Csa_5G488810, Csa_5G503600, Csa_4G046720, Csa_5G631520, Csa_5G640550, Csa_4G194780, Csa_4G312830, Csa_3G016980, Csa_3G634320, Csa_2G080180, Csa_3G859680, Csa_1G045860, Csa_1G071880, Csa_1G533550, Csa_1G533560, Csa_1G635930, Csa_1G699580
Mixed, incl. Gamma interferon inducible lysosomal thiol reductase GILT, and U-box domain: Csa_7G374670, Csa_6G074550, Csa_5G503600, Csa_5G631520, Csa_4G312830, Csa_3G016980, Csa_3G859680, Csa_1G045860, Csa_1G071880, Csa_1G533550, Csa_1G533560, Csa_1G699580
U-box domain, and Gamma interferon inducible lysosomal thiol reductase GILT: Csa_6G074550, Csa_5G631520, Csa_4G312830, Csa_1G045860, Csa_1G533550, Csa_1G699580
Respiratory burst, and Receptor-like protein kinase FERONIA-like: Csa_6G355460, Csa_5G640550, Csa_4G194780, Csa_2G080180, Csa_1G635930
Mixed, incl. Methyltransferase (Class A), and Protein autoubiquitination: Csa_7G071380, Csa_6G484010, Csa_5G181470, Csa_5G648740, Csa_5G571550, Csa_5G571540, Csa_4G667190, Csa_3G642690, Csa_3G642700, Csa_3G642670, Csa_3G835860, Csa_2G302090, Csa_1G701950
Mixed, incl. Protein autoubiquitination, and CLASP N terminal: Csa_5G648740, Csa_5G571550, Csa_5G571540, Csa_3G642690, Csa_3G642700, Csa_3G642670, Csa_3G835860, Csa_1G701950
Methyltransferase (Class A), and E3 ubiquitin-protein ligase PUB22/23/24-like: Csa_7G071380, Csa_6G484010, Csa_5G181470, Csa_4G667190, Csa_2G302090
Mixed, incl. Gamma-tubulin complex, and Mitochondrial mRNA modification: Csa_7G017120, Csa_7G029950, Csa_7G432190, Csa_6G008800, Csa_6G239150, Csa_6G404230, Csa_6G111910, Csa_6G501290, Csa_5G359160, Csa_5G590150, Csa_5G292240, Csa_5G505180, Csa_4G004910, Csa_4G481190, Csa_4G561690, Csa_4G017190, Csa_4G506840, Csa_4G193260, Csa_4G620570, Csa_4G638490, Csa_3G120420, Csa_3G038710, Csa_3G045130, Csa_3G104890, Csa_3G635360, Csa_3G154350, Csa_3G185110, Csa_3G819920, Csa_3G819900, Csa_3G589540, Csa_3G819910, Csa_3G819890, Csa_3G819940, Csa_3G819930, Csa_2G348180, Csa_2G094370, Csa_2G403710, Csa_1G144300, Csa_1G589130, Csa_1G478080, Csa_1G073780, Csa_1G616260, Csa_1G616270, Csa_1G659600
Mixed, incl. Gamma-tubulin complex, and Regulation of phragmoplast microtubule organization: Csa_7G017120, Csa_7G029950, Csa_6G008800, Csa_6G239150, Csa_6G501290, Csa_5G359160, Csa_5G590150, Csa_5G292240, Csa_4G004910, Csa_4G481190, Csa_4G561690, Csa_4G193260, Csa_4G638490, Csa_3G120420, Csa_3G045130, Csa_3G104890, Csa_3G185110, Csa_2G094370, Csa_1G589130, Csa_1G478080, Csa_1G073780, Csa_1G616260, Csa_1G616270, Csa_1G659600
Gamma-tubulin complex, and Regulation of phragmoplast microtubule organization: Csa_7G017120, Csa_7G029950, Csa_6G008800, Csa_6G501290, Csa_4G004910, Csa_4G481190, Csa_4G561690, Csa_4G193260, Csa_4G638490, Csa_3G120420, Csa_3G045130, Csa_3G185110, Csa_2G094370, Csa_1G616260, Csa_1G616270
Gamma-tubulin complex: Csa_6G008800, Csa_4G004910, Csa_4G561690, Csa_4G638490, Csa_3G120420, Csa_3G045130, Csa_3G185110, Csa_2G094370, Csa_1G616260, Csa_1G616270
Gamma tubulin complex component, C-terminal: Csa_4G561690, Csa_4G638490, Csa_3G120420, Csa_3G045130, Csa_1G616260
Mitochondrial mRNA modification, and PPR repeat family: Csa_6G239150, Csa_5G359160, Csa_3G104890, Csa_1G073780, Csa_1G659600
Mixed, incl. Mitochondrial mRNA modification, and Pentatricopeptide repeat-containing protein At1g15510-like: Csa_7G432190, Csa_6G111910, Csa_5G505180, Csa_4G017190, Csa_4G506840, Csa_4G620570, Csa_3G038710, Csa_3G635360, Csa_3G154350, Csa_3G819920, Csa_3G819900, Csa_3G589540, Csa_3G819910, Csa_3G819890, Csa_3G819940, Csa_3G819930, Csa_2G348180, Csa_2G403710, Csa_1G144300
Mixed, incl. Mitochondrial mRNA modification, and Pentatricopeptide repeat-containing protein At1g15510-like: Csa_6G111910, Csa_5G505180, Csa_4G506840, Csa_4G620570, Csa_3G154350, Csa_3G819920, Csa_3G589540, Csa_3G819910, Csa_3G819890, Csa_3G819930, Csa_2G348180
Pentacotripeptide-repeat region of PRORP, and Pentatricopeptide repeat-containing protein At1g15510-like: Csa_6G111910, Csa_3G589540, Csa_3G819910, Csa_3G819930, Csa_2G348180
Pentatricopeptide repeat-containing protein PPR5-like, and Pentacotripeptide-repeat region of PRORP: Csa_7G432190, Csa_3G038710, Csa_3G819900, Csa_3G819940, Csa_2G403710
Mixed, incl. Pentacotripeptide-repeat region of PRORP, and GPCR-chaperone: Csa_7G336570, Csa_6G014780, Csa_6G358090, Csa_6G355970, Csa_6G381820, Csa_5G114580, Csa_5G114630, Csa_5G317890, Csa_4G308460, Csa_4G616760, Csa_3G120440, Csa_4G651880, Csa_4G651870, Csa_3G188330, Csa_3G239860, Csa_3G132590, Csa_3G166320, Csa_3G736820, Csa_3G740130, Csa_3G874400, Csa_3G890050, Csa_2G379150, Csa_1G075590, Csa_1G293020, Csa_1G666450
Mixed, incl. Pentacotripeptide-repeat region of PRORP, and Regulation of gene expression by genomic imprinting: Csa_7G336570, Csa_6G014780, Csa_6G358090, Csa_6G355970, Csa_6G381820, Csa_5G114580, Csa_5G114630, Csa_4G308460, Csa_4G616760, Csa_3G120440, Csa_4G651880, Csa_4G651870, Csa_3G239860, Csa_3G166320, Csa_3G736820, Csa_3G740130, Csa_3G874400, Csa_3G890050, Csa_2G379150, Csa_1G075590
Mixed, incl. Regulation of gene expression by genomic imprinting, and Mitochondrial RNA processing: Csa_7G336570, Csa_6G014780, Csa_6G355970, Csa_5G114630, Csa_4G308460, Csa_3G120440, Csa_3G239860, Csa_3G740130, Csa_3G874400, Csa_3G890050, Csa_2G379150, Csa_1G075590
Mixed, incl. Regulation of gene expression by genomic imprinting, and Mitochondrial respiratory chain complex I assembly: Csa_6G014780, Csa_4G308460, Csa_3G239860, Csa_3G740130, Csa_3G874400, Csa_1G075590
Mitochondrial mRNA processing, and PPR repeat: Csa_7G336570, Csa_6G355970, Csa_5G114630, Csa_3G120440, Csa_2G379150
Mixed, incl. RNA stabilization, and Chloroplast mRNA processing: Csa_6G358090, Csa_5G114580, Csa_4G651880, Csa_4G651870, Csa_3G166320, Csa_3G736820
PPR repeat: Csa_7G075050, Csa_7G074300, Csa_5G189930, Csa_5G190470, Csa_5G189940, Csa_5G190460, Csa_5G649270, Csa_2G431190, Csa_1G033100, Csa_1G265100, Csa_1G665940
PPR repeat: Csa_5G189940, Csa_5G190460, Csa_2G431190, Csa_1G033100, Csa_1G665940
Chaperonin-mediated protein folding, and Prefoldin: Csa_7G447080, Csa_6G127400, Csa_6G522140, Csa_5G352600, Csa_5G644550, Csa_5G638310, Csa_3G168400, Csa_3G849940, Csa_2G010310, Csa_3G843780, Csa_2G034580, Csa_2G000330, Csa_2G070850, Csa_2G118320, Csa_2G099450, TCP-1, Csa_1G004890, Csa_1G448940, Csa_1G042650, Csa_1G255160, Csa_1G600870
